# Folate biosynthesis - Companilactobacillus heilongjiangensis
KEGG pathway lhi00790
Organism: Companilactobacillus heilongjiangensis (Prokaryotes > Bacteria > Bacilli > Companilactobacillus)
Derived from the reference map by orthology, which does not show that the pathway is active here.
Class: Metabolism > Metabolism of cofactors and vitamins

Tetrahydrofolate biosynthesis, mediated by ribA and trpF, GTP => THF (module M00840, partly present):
1. GTP => 2,5-Diamino-6-(5-phospho-D-ribosylamino)pyrimidin-4(3H)-one. GTP + 4 H2O <=> Formate + 2,5-Diamino-6-(5-phospho-D-ribosylamino)pyrimidin-4(3H)-one + 2 Orthophosphate (R00425, EC 3.5.4.25). Catalysed by 3,4-dihydroxy 2-butanone 4-phosphate synthase / GTP cyclohydrolase II: JP39_06115.
2. 2,5-Diamino-6-(5-phospho-D-ribosylamino)pyrimidin-4(3H)-one => Dihydroneopterin phosphate. Reaction R11072. No gene is listed for this step.
3. Dihydroneopterin phosphate => 7,8-Dihydroneopterin. Reaction R04621. No gene is listed for this step.
4. 7,8-Dihydroneopterin => 6-(Hydroxymethyl)-7,8-dihydropterin. 7,8-Dihydroneopterin <=> Glycolaldehyde + 6-(Hydroxymethyl)-7,8-dihydropterin (R03504, EC 4.1.2.25). Catalysed by 7,8-dihydroneopterin aldolase/epimerase/oxygenase: JP39_08415.
5. 6-(Hydroxymethyl)-7,8-dihydropterin => 6-Hydroxymethyl-7,8-dihydropterin diphosphate. ATP + 6-(Hydroxymethyl)-7,8-dihydropterin <=> AMP + 6-Hydroxymethyl-7,8-dihydropterin diphosphate (R03503, EC 2.7.6.3). Catalysed by 2-amino-4-hydroxy-6-hydroxymethyldihydropteridine diphosphokinase: JP39_08410.
6. From the product of step 4: 6-(Hydroxymethyl)-7,8-dihydropterin => Dihydropteroate. Reaction R03066. No gene is listed for this step.
7. From the product of step 5: 6-Hydroxymethyl-7,8-dihydropterin diphosphate => Dihydropteroate. Reaction R03067. No gene is listed for this step.
8. Dihydropteroate => Dihydrofolate. ATP + Dihydropteroate + L-Glutamate <=> ADP + Orthophosphate + Dihydrofolate (R02237, EC 6.3.2.12, 6.3.2.17). Catalysed by dihydrofolate synthase / folylpolyglutamate synthase: JP39_04575, JP39_08400.
9. Dihydrofolate <=> Tetrahydrofolate. Tetrahydrofolate + NAD+ <=> Dihydrofolate + NADH + H+ (R00936, EC 1.5.1.3). Catalysed by dihydrofolate reductase: JP39_05505. Alternatively: Tetrahydrofolate + NADP+ <=> Dihydrofolate + NADPH + H+ (R00939, EC 1.5.1.3). Catalysed by dihydrofolate reductase: JP39_05505.

Further reactions:
* 7,8-Dihydroneopterin 3'-triphosphate => Dihydroneopterin phosphate. 7,8-Dihydroneopterin 3'-triphosphate + H2O <=> Dihydroneopterin phosphate + Diphosphate (R04638, EC 3.6.1.67). Catalysed by dihydroneopterin triphosphate pyrophosphohydrolase: JP39_08390.
* 7,8-Dihydroneopterin 3'-triphosphate => 6-Carboxy-5,6,7,8-tetrahydropterin. 7,8-Dihydroneopterin 3'-triphosphate + H2O <=> 6-Carboxy-5,6,7,8-tetrahydropterin + Acetaldehyde + Triphosphate (R09959, EC 4.1.2.50). Catalysed by 6-pyruvoyltetrahydropterin/6-carboxytetrahydropterin synthase: JP39_11150.
* 7,8-Dihydroneopterin 3'-triphosphate => 6-Pyruvoyltetrahydropterin. 7,8-Dihydroneopterin 3'-triphosphate <=> 6-Pyruvoyltetrahydropterin + Triphosphate (R04286, EC 4.2.3.12). Catalysed by 6-pyruvoyltetrahydropterin/6-carboxytetrahydropterin synthase: JP39_11150.
* 7,8-Dihydroneopterin => 7,8-Dihydroxanthopterin. 7,8-Dihydroneopterin + Oxygen <=> 7,8-Dihydroxanthopterin + Formate + Glycolaldehyde (R11037, EC 1.13.11.81). Catalysed by 7,8-dihydroneopterin aldolase/epimerase/oxygenase: JP39_08415.
* 7,8-Dihydroneopterin <=> 7,8-Dihydromonapterin (R11073, EC 5.1.99.8). Catalysed by 7,8-dihydroneopterin aldolase/epimerase/oxygenase: JP39_08415.
* Dihydrofolate <=> Folate. Dihydrofolate + NAD+ <=> Folate + NADH + H+ (R02235, EC 1.5.1.3). Catalysed by dihydrofolate reductase: JP39_05505.
* Folate => Tetrahydrofolate. Tetrahydrofolate + 2 NAD+ <=> Folate + 2 NADH + 2 H+ (R00937, EC 1.5.1.3). Catalysed by dihydrofolate reductase: JP39_05505.
* Tetrahydrofolate <=> THF-L-glutamate. ATP + Tetrahydrofolate + L-Glutamate <=> ADP + Orthophosphate + THF-L-glutamate (R00942, EC 6.3.2.17). Catalysed by dihydrofolate synthase / folylpolyglutamate synthase: JP39_04575, JP39_08400.
* Folate => Tetrahydrofolate. Tetrahydrofolate + 2 NADP+ <=> Folate + 2 NADPH + 2 H+ (R00940, EC 1.5.1.3). Catalysed by dihydrofolate reductase: JP39_05505.
* Dihydrofolate <=> Folate. Dihydrofolate + NADP+ <=> Folate + NADPH + H+ (R02236, EC 1.5.1.3). Catalysed by dihydrofolate reductase: JP39_05505.
* 7,8-Dihydrobiopterin => Tetrahydrobiopterin. Tetrahydrobiopterin + NADP+ <=> 7,8-Dihydrobiopterin + NADPH + H+ (R11765, EC 1.5.1.3). Catalysed by dihydrofolate reductase: JP39_05505.
* THF-polyglutamate <=> THF-polyglutamate. ATP + THF-polyglutamate(n) + L-Glutamate <=> ADP + Orthophosphate + THF-polyglutamate(n+1) (R04241, EC 6.3.2.17). Catalysed by dihydrofolate synthase / folylpolyglutamate synthase: JP39_04575, JP39_08400.

Compounds on the reference map, across all species:
GTP; Tetrahydrofolate; 5-Phospho-alpha-D-ribose 1-diphosphate; 4-Hydroxybenzoate; Chorismate; Glycolaldehyde; Dihydrobiopterin; Tetrahydrobiopterin; Dihydrofolate; Folate; 4-Aminobenzoate; Sepiapterin; Dihydropteroate; 5,6,7,8-Tetrahydromethanopterin; 6-(Hydroxymethyl)-7,8-dihydropterin; 2,5-Diamino-6-(5-phospho-D-ribosylamino)pyrimidin-4(3H)-one; Pyrimidodiazepine; 7,8-Dihydrobiopterin; THF-polyglutamate; 6-Pyruvoyltetrahydropterin; 6-Lactoyl-5,6,7,8-tetrahydropterin; 6-Hydroxymethyl-7,8-dihydropterin diphosphate; 7,8-Dihydroneopterin; 7,8-Dihydroneopterin 3'-triphosphate; Formamidopyrimidine nucleoside triphosphate; 2,5-Diaminopyrimidine nucleoside triphosphate; Molybdopterin; Dihydroneopterin phosphate; Neopterin; 7,8-Dihydromethanopterin; 2,5-Diamino-6-(5'-triphosphoryl-3',4'-trihydroxy-2'-oxopentyl)-amino-4-oxopyrimidine; Biopterin; THF-L-glutamate; 4-Amino-4-deoxychorismate; 4a-Hydroxytetrahydrobiopterin; 7-Cyano-7-carbaguanine; 7-Aminomethyl-7-carbaguanine; Molybdoenzyme molybdenum cofactor; Precursor Z; Tetrahydrosarcinapterin; Adenylated molybdopterin; Guanylyl molybdenum cofactor; 6-Carboxy-5,6,7,8-tetrahydropterin; 7-Carboxy-7-carbaguanine; L-threo-Tetrahydrobiopterin; 4-(beta-D-Ribofuranosyl)aniline 5'-phosphate; N-[(7,8-Dihydropterin-6-yl)methyl]-4-(beta-D-ribofuranosyl)aniline 5'-phosphate; 7,8-Dihydroneopterin 2'-phosphate; 7,8-Dihydroneopterin 2',3'-cyclic phosphate; 5,6,7,8-Tetrahydromonapterin; 7,8-Dihydromonapterin; 7,8-Dihydroxanthopterin; 7,8-Dihydromonapterin 3'-triphosphate; 4-(beta-D-Ribofuranosyl)phenol 5'-phosphate; (8S)-3',8-Cyclo-7,8-dihydroguanosine 5'-triphosphate; Cytidylyl molybdenum cofactor; Thio-molybdenum cofactor; 6-(1'-Hydroxy-2'-oxopropyl)-tetrahydropterin

Related pathways:
* Purine metabolism; Benzoate degradation; Phenylalanine, tyrosine and tryptophan biosynthesis; One carbon pool by folate; Methane metabolism
